RNA processing > messenger ribonucleoparticle (mRNP) export > TREX/THO mRNP trafficking complex > THO subcomplex > component THOC3/Tex1
Allium sativum, MapMan bin assignment (PLAZA 5.0)

Identifier: 16.10.1.1.3
Parent bin: RNA processing > messenger ribonucleoparticle (mRNP) export > TREX/THO mRNP trafficking complex > THO subcomplex

Genes assigned to this bin (3):
- Asa3G01439
- Asa3G01436
- Asa8G01289
